Organism: Marinomonas profundimaris. Proteins placed by automatic annotation (unreviewed entries).

Sub-pathway: heme O from protoheme
Step 1 of 1: heme o synthase (EC 2.5.1.141). Genes: cyoE (D104_11370, W1RS85)
  heme b + (2E,6E)-farnesyl diphosphate + H2O = Fe(II)-heme o + diphosphate [RHEA:28070]

Pathway: heme O biosynthesis (porphyrin-containing compound metabolism) in Marinomonas profundimaris.
